EMBL GEMs Providencia heimbachae P12672: Glyoxylate Metabolism
Organism: Providencia heimbachae P12672
3 reactions and 4 genes.
The model file names no subsystems; reactions are grouped by the subsystem or pathway that their identifiers have in BiGG, VMH, KEGG or MetaCyc, so a group may be only a fragment of its pathway.

- ATP + (R)-Glycerate → 3-Phospho-D-glycerate + ADP + H+ in the cytosol. Glycerate kinase (EC 2.7.1.31), encoded by WP_068440113.1 or WP_068440581.1.
- Glyoxylate + H+ + NADH → Glycolate + NAD+ in the cytosol. Glycolate dehydrogenase (NAD) (EC 1.1.1.79), encoded by WP_068440230.1 or WP_068443447.1.
- Glyoxylate + H+ + NADPH → Glycolate + NADP+ in the cytosol. Glycolate dehydrogenase (NADP) (EC 1.1.1.79), encoded by WP_068440230.1 or WP_068443447.1.

Genes: WP_068440113.1, WP_068440581.1, WP_068440230.1, WP_068443447.1